Lipoprotein biosynthesis (N-acyl transfer) in Pseudomonas cremoricolorata

Class: Protein modification. Proteins placed by automatic annotation (unreviewed entries).

Member: apolipoprotein N-acyltransferase (EC 2.3.1.269). Genes: lnt (LK03_08320, A0A089WL14)
  N-terminal S-1,2-diacyl-sn-glyceryl-L-cysteinyl-[lipoprotein] + a glycerophospholipid = N-acyl-S-1,2-diacyl-sn-glyceryl-L-cysteinyl-[lipoprotein] + a 2-acyl-sn-glycero-3-phospholipid + H(+) [RHEA:48228]
